EMBL GEMs Bacillus litoralis C44: Purine and Pyrimidine Biosynthesis
Organism: Bacillus litoralis C44
19 reactions and 23 genes.
The model file names no subsystems; reactions are grouped by the subsystem or pathway that their identifiers have in BiGG, VMH, KEGG or MetaCyc, so a group may be only a fragment of its pathway.

1. Aspartate carbamoyltransferase, EC 2.1.3.2
   L-Aspartate + Carbamoyl phosphate -> N-Carbamoyl-L-aspartate + H+ + Phosphate  (cytosol)
   Genes: WP_066337942.1

2. Dihydroorotase, EC 3.5.2.3
   (S)-Dihydroorotate + H2O <-> N-Carbamoyl-L-aspartate + H+  (cytosol)
   Genes: WP_066337940.1

3. CTP synthase (glutamine), EC 6.3.4.2
   ATP + L-Glutamine + H2O + UTP -> ADP + CTP + L-Glutamate + 2 H+ + Phosphate  (cytosol)
   Genes: WP_066328522.1

4. Dihydoorotic acid dehydrogenase  irreversible, EC 1.3.99.11
   (S)-Dihydroorotate + O2 -> Hydrogen peroxide + Orotate  (cytosol)
   Genes: WP_066326636.1 or (WP_066337930.1 and WP_066337932.1)

5. Orotate phosphoribosyltransferase, EC 2.4.2.10
   Orotidine 5'-phosphate + Diphosphate <-> Orotate + 5-Phospho-alpha-D-ribose 1-diphosphate  (cytosol)
   Genes: WP_066337928.1

6. Glutamine phosphoribosyldiphosphate amidotransferase, EC 2.4.2.14
   L-Glutamine + H2O + 5-Phospho-alpha-D-ribose 1-diphosphate -> L-Glutamate + Diphosphate + 5-Phospho-beta-D-ribosylamine  (cytosol)
   Genes: WP_066333759.1

7. Phosphoribosylglycinamide synthase, EC 6.3.4.13
   ATP + Glycine + 5-Phospho-beta-D-ribosylamine <-> ADP + N1-(5-Phospho-D-ribosyl)glycinamide + H+ + Phosphate  (cytosol)
   Genes: WP_066333743.1

8. Phosphoribosylglycinamide formyltransferase, EC 2.1.2.2
   10-Formyltetrahydrofolate + N1-(5-Phospho-D-ribosyl)glycinamide <-> N2-Formyl-N1-(5-phospho-D-ribosyl)glycinamide + H+ + 5,6,7,8-Tetrahydrofolate  (cytosol)
   Genes: WP_066333749.1

9. Phosphoribosylaminoimidazolecarboxamide formyltransferase, EC 2.1.2.3
   10-Formyltetrahydrofolate + 5-Amino-1-(5-Phospho-D-ribosyl)imidazole-4-carboxamide <-> 5-Formamido-1-(5-phospho-D-ribosyl)imidazole-4-carboxamide + 5,6,7,8-Tetrahydrofolate  (cytosol)
   Genes: WP_066333747.1

10. GAR transformylase-T, EC 2.1.2.-
   ATP + Formate + N1-(5-Phospho-D-ribosyl)glycinamide -> ADP + N2-Formyl-N1-(5-phospho-D-ribosyl)glycinamide + H+ + Phosphate  (cytosol)
   Genes: WP_066339558.1

11. Orotidine-5'-phosphate decarboxylase, EC 4.1.1.23
   H+ + Orotidine 5'-phosphate -> CO2 + UMP  (cytosol)
   Genes: WP_066338033.1

12. Phosphoribosylaminoimidazolesuccinocarboxamide synthase, EC 6.3.2.6
   5-amino-1-(5-phospho-D-ribosyl)imidazole-4-carboxylate + L-Aspartate + ATP -> (S)-2-[5-Amino-1-(5-phospho-D-ribosyl)imidazole-4-carboxamido]succinate + ADP + H+ + Phosphate  (cytosol)
   Genes: WP_066333777.1

13. Adenylosuccinate lyase, EC 4.3.2.2
   (S)-2-[5-Amino-1-(5-phospho-D-ribosyl)imidazole-4-carboxamido]succinate <-> 5-Amino-1-(5-Phospho-D-ribosyl)imidazole-4-carboxamide + Fumarate  (cytosol)
   Genes: WP_066333783.1

14. Adenylsuccinate lyase, EC 4.3.2.2
   N6-(1,2-Dicarboxyethyl)-AMP <-> AMP + Fumarate  (cytosol)
   Genes: WP_066333783.1

15. Adenylosuccinate synthase, EC 6.3.4.4
   L-Aspartate + GTP + IMP -> N6-(1,2-Dicarboxyethyl)-AMP + GDP + 2 H+ + Phosphate  (cytosol)
   Genes: WP_066338714.1

16. Guanylate kinase  GMPdATP, EC 2.7.4.8
   DATP + GMP <-> DADP + GDP  (cytosol)
   Genes: WP_066338026.1

17. GMP reductase, EC 1.7.1.7
   GMP + 2 H+ + NADPH -> IMP + NADP+ + Ammonium  (cytosol)
   Genes: WP_066340786.1

18. IMP dehydrogenase, EC 1.1.1.205
   H2O + IMP + NAD+ -> H+ + NADH + Xanthosine 5'-phosphate  (cytosol)
   Genes: WP_066330487.1 or WP_066336121.1 or WP_066337210.1 or WP_083964836.1

19. GMP synthase, EC 6.3.5.2
   ATP + L-Glutamine + H2O + Xanthosine 5'-phosphate -> AMP + L-Glutamate + GMP + 2 H+ + Diphosphate  (cytosol)
   Genes: WP_066335722.1

Genes: WP_066333783.1, WP_066338714.1, WP_066333747.1, WP_066337942.1, WP_066328522.1, WP_066326636.1, WP_066337930.1, WP_066337932.1, WP_066337940.1, WP_066333749.1, WP_066339558.1, WP_066338026.1, WP_066333759.1, WP_066340786.1, WP_066335722.1, WP_066330487.1, WP_066336121.1, WP_066337210.1, WP_083964836.1, WP_066338033.1, WP_066337928.1, WP_066333743.1, WP_066333777.1